S-adenosyl-L-methionine biosynthesis in Acidimicrobium ferrooxidans DSM 10331

Class: Amino-acid biosynthesis. Proteins placed by automatic annotation (unreviewed entries).

Sub-pathway: S-adenosyl-L-methionine from L-methionine
Step 1 of 1: methionine adenosyltransferase (EC 2.5.1.6). Genes: metK (Afer_1692, C7M0V0)
  L-methionine + ATP + H2O = S-adenosyl-L-methionine + phosphate + diphosphate [RHEA:21080]
